Organism: Barrientosiimonas endolithica NBRC 110608, genome GCF_030296655.1 (Actinomycetota); 8 of 11 orthologous groups of one pathway present.

- MurA, UDP-N-acetylglucosamine enolpyruvyl transferase (COG0766; EC 2.5.1.7): QUE40_RS07165 (WP_142005065.1, 509 aa)
- MurB, UDP-N-acetylmuramate dehydrogenase (COG0812; 1.3.1.98): QUE40_RS02810 (WP_289232264.1, 355 aa)
- MurD, UDP-N-acetylmuramoylalanine-D-glutamate ligase (COG0771; EC 6.3.2.9): QUE40_RS06090 (WP_289233029.1, 496 aa)
- MurE, UDP-N-acetylmuramyl tripeptide synthase (COG0769; EC 6.3.2.13): QUE40_RS08530 (WP_289233041.1, 889 aa), QUE40_RS08540 (WP_289232880.1, 510 aa), QUE40_RS18110 (WP_289231868.1, 486 aa)
- Rfe, UDP-N-acetylmuramyl pentapeptide phosphotransferase/UDP-N-acetylglucosamine-1-phosphate transferase (COG0472; EC 2.7.8.13): QUE40_RS04335 (WP_289232418.1, 366 aa), QUE40_RS06085 (WP_289232598.1, 369 aa)
- MurI, Glutamate racemase (COG0796; EC 5.1.1.3): QUE40_RS04885 (WP_142004652.1, 276 aa)
- DdlA, D-alanine-D-alanine ligase (COG1181; EC 6.3.2.4): QUE40_RS08530 (WP_289233041.1, 889 aa), QUE40_RS11425 (WP_289231031.1, 384 aa)
- Alr, Alanine racemase (COG0787; EC 5.1.1.1): QUE40_RS13635 (WP_289231320.1, 381 aa)
Not found in this genome: MurC (COG0773), MurF (COG0770), MurG (COG0707)

Pathway or system: Mureine biosynthesis.
